Organism: Ziziphus jujuba
Source: PlantRegMap (part 1 of 2)
Method: promoter scan with the factor's binding motif, no further support

Genes with the motif in their promoter (2310):
LOC107403254, LOC107403266, LOC107403325, LOC107403354, LOC107403385, LOC107403399, LOC107403408, LOC107403423, LOC107403438, LOC107403518, LOC107403520, LOC107403542, LOC107403544, LOC107403559, LOC107403563, LOC107403570, LOC107403580, LOC107403587, LOC107403601, LOC107403602, LOC107403619, LOC107403639, LOC107403640, LOC107403688, LOC107403736,
LOC107403737, LOC107403749, LOC107403752, LOC107403757, LOC107403798, LOC107403808, LOC107403821, LOC107403824, LOC107403863, LOC107403871, LOC107403907, LOC107403936, LOC107403938, LOC107403947, LOC107403955, LOC107403964, LOC107404015, LOC107404026, LOC107404101, LOC107404113, LOC107404115, LOC107404118, LOC107404164, LOC107404183, LOC107404187,
LOC107404196, LOC107404197, LOC107404208, LOC107404218, LOC107404225, LOC107404235, LOC107404258, LOC107404321, LOC107404325, LOC107404334, LOC107404352, LOC107404380, LOC107404383, LOC107404397, LOC107404411, LOC107404430, LOC107404458, LOC107404461, LOC107404472, LOC107404552, LOC107404557, LOC107404559, LOC107404592, LOC107404597, LOC107404624,
LOC107404641, LOC107404695, LOC107404719, LOC107404758, LOC107404760, LOC107404779, LOC107404781, LOC107404783, LOC107404800, LOC107404888, LOC107404912, LOC107404926, LOC107404946, LOC107404967, LOC107404975, LOC107404980, LOC107404981, LOC107404988, LOC107404993, LOC107405004, LOC107405052, LOC107405091, LOC107405093, LOC107405109, LOC107405128,
LOC107405130, LOC107405137, LOC107405177, LOC107405190, LOC107405207, LOC107405216, LOC107405229, LOC107405233, LOC107405316, LOC107405328, LOC107405331, LOC107405337, LOC107405352, LOC107405388, LOC107405392, LOC107405404, LOC107405417, LOC107405433, LOC107405442, LOC107405494, LOC107405503, LOC107405529, LOC107405536, LOC107405539, LOC107405582,
LOC107405605, LOC107405628, LOC107405635, LOC107405641, LOC107405669, LOC107405680, LOC107405685, LOC107405693, LOC107405697, LOC107405699, LOC107405705, LOC107405716, LOC107405725, LOC107405745, LOC107405768, LOC107405770, LOC107405778, LOC107405787, LOC107405809, LOC107405825, LOC107405835, LOC107405856, LOC107405863, LOC107405903, LOC107405906,
LOC107405908, LOC107405913, LOC107405942, LOC107405953, LOC107405985, LOC107405989, LOC107406091, LOC107406106, LOC107406138, LOC107406142, LOC107406145, LOC107406146, LOC107406149, LOC107406200, LOC107406203, LOC107406220, LOC107406255, LOC107406259, LOC107406266, LOC107406272, LOC107406280, LOC107406296, LOC107406301, LOC107406307, LOC107406311,
LOC107406312, LOC107406319, LOC107406327, LOC107406328, LOC107406332, LOC107406345, LOC107406347, LOC107406368, LOC107406375, LOC107406420, LOC107406424, LOC107406432, LOC107406471, LOC107406488, LOC107406556, LOC107406578, LOC107406596, LOC107406603, LOC107406623, LOC107406685, LOC107406688, LOC107406689, LOC107406692, LOC107406707, LOC107406720,
LOC107406721, LOC107406724, LOC107406736, LOC107406740, LOC107406751, LOC107406752, LOC107406753, LOC107406758, LOC107406762, LOC107406793, LOC107406805, LOC107406814, LOC107406818, LOC107406877, LOC107406884, LOC107406889, LOC107406910, LOC107406923, LOC107406958, LOC107406975, LOC107406995, LOC107407007, LOC107407046, LOC107407050, LOC107407057,
LOC107407116, LOC107407120, LOC107407149, LOC107407158, LOC107407171, LOC107407188, LOC107407195, LOC107407223, LOC107407243, LOC107407244, LOC107407245, LOC107407246, LOC107407250, LOC107407251, LOC107407258, LOC107407278, LOC107407338, LOC107407370, LOC107407392, LOC107407425, LOC107407428, LOC107407441, LOC107407455, LOC107407457, LOC107407459,
LOC107407475, LOC107407494, LOC107407496, LOC107407526, LOC107407527, LOC107407533, LOC107407547, LOC107407549, LOC107407556, LOC107407562, LOC107407564, LOC107407572, LOC107407587, LOC107407590, LOC107407596, LOC107407597, LOC107407604, LOC107407609, LOC107407620, LOC107407624, LOC107407625, LOC107407626, LOC107407646, LOC107407673, LOC107407682,
LOC107407741, LOC107407742, LOC107407751, LOC107407760, LOC107407794, LOC107407818, LOC107407827, LOC107407828, LOC107407833, LOC107407842, LOC107407851, LOC107407856, LOC107407857, LOC107407858, LOC107407865, LOC107407875, LOC107407877, LOC107407879, LOC107407891, LOC107407902, LOC107407903, LOC107407904, LOC107407906, LOC107407907, LOC107407917,
LOC107407918, LOC107407919, LOC107407927, LOC107407929, LOC107407936, LOC107407940, LOC107407947, LOC107407950, LOC107407952, LOC107407953, LOC107407955, LOC107407961, LOC107407971, LOC107407972, LOC107407975, LOC107407978, LOC107407980, LOC107407984, LOC107408003, LOC107408021, LOC107408022, LOC107408024, LOC107408025, LOC107408026, LOC107408037,
LOC107408038, LOC107408039, LOC107408040, LOC107408044, LOC107408045, LOC107408046, LOC107408049, LOC107408053, LOC107408060, LOC107408061, LOC107408069, LOC107408073, LOC107408075, LOC107408079, LOC107408080, LOC107408081, LOC107408085, LOC107408086, LOC107408089, LOC107408091, LOC107408099, LOC107408101, LOC107408102, LOC107408109, LOC107408111,
LOC107408113, LOC107408114, LOC107408116, LOC107408125, LOC107408126, LOC107408127, LOC107408133, LOC107408140, LOC107408141, LOC107408164, LOC107408184, LOC107408190, LOC107408197, LOC107408206, LOC107408209, LOC107408210, LOC107408226, LOC107408227, LOC107408228, LOC107408236, LOC107408237, LOC107408242, LOC107408244, LOC107408246, LOC107408253,
LOC107408260, LOC107408261, LOC107408263, LOC107408264, LOC107408265, LOC107408266, LOC107408267, LOC107408269, LOC107408270, LOC107408271, LOC107408272, LOC107408277, LOC107408286, LOC107408295, LOC107408296, LOC107408298, LOC107408302, LOC107408308, LOC107408318, LOC107408321, LOC107408345, LOC107408353, LOC107408354, LOC107408355, LOC107408356,
LOC107408357, LOC107408363, LOC107408364, LOC107408366, LOC107408368, LOC107408369, LOC107408371, LOC107408383, LOC107408385, LOC107408388, LOC107408389, LOC107408390, LOC107408391, LOC107408393, LOC107408395, LOC107408396, LOC107408405, LOC107408406, LOC107408410, LOC107408413, LOC107408415, LOC107408420, LOC107408421, LOC107408422, LOC107408423,
LOC107408429, LOC107408430, LOC107408435, LOC107408438, LOC107408445, LOC107408446, LOC107408454, LOC107408458, LOC107408466, LOC107408467, LOC107408470, LOC107408484, LOC107408487, LOC107408499, LOC107408506, LOC107408533, LOC107408536, LOC107408538, LOC107408548, LOC107408551, LOC107408552, LOC107408553, LOC107408554, LOC107408562, LOC107408566,
LOC107408569, LOC107408573, LOC107408583, LOC107408584, LOC107408587, LOC107408601, LOC107408603, LOC107408605, LOC107408613, LOC107408619, LOC107408626, LOC107408627, LOC107408632, LOC107408639, LOC107408640, LOC107408645, LOC107408648, LOC107408652, LOC107408660, LOC107408662, LOC107408668, LOC107408670, LOC107408679, LOC107408682, LOC107408683,
LOC107408684, LOC107408685, LOC107408690, LOC107408696, LOC107408699, LOC107408702, LOC107408704, LOC107408710, LOC107408711, LOC107408717, LOC107408719, LOC107408722, LOC107408731, LOC107408737, LOC107408743, LOC107408745, LOC107408749, LOC107408753, LOC107408754, LOC107408788, LOC107408796, LOC107408817, LOC107408825, LOC107408826, LOC107408829,
LOC107408830, LOC107408835, LOC107408842, LOC107408843, LOC107408854, LOC107408860, LOC107408866, LOC107408872, LOC107408881, LOC107408882, LOC107408888, LOC107408892, LOC107408893, LOC107408900, LOC107408901, LOC107408905, LOC107408914, LOC107408917, LOC107408918, LOC107408919, LOC107408932, LOC107408933, LOC107408944, LOC107408971, LOC107408972,
LOC107408973, LOC107408976, LOC107408978, LOC107408985, LOC107408986, LOC107408994, LOC107409001, LOC107409003, LOC107409027, LOC107409029, LOC107409038, LOC107409039, LOC107409042, LOC107409050, LOC107409054, LOC107409055, LOC107409067, LOC107409068, LOC107409069, LOC107409082, LOC107409086, LOC107409087, LOC107409095, LOC107409111, LOC107409114,
LOC107409116, LOC107409127, LOC107409128, LOC107409131, LOC107409133, LOC107409134, LOC107409135, LOC107409139, LOC107409145, LOC107409150, LOC107409151, LOC107409157, LOC107409158, LOC107409160, LOC107409171, LOC107409182, LOC107409187, LOC107409189, LOC107409193, LOC107409194, LOC107409196, LOC107409198, LOC107409209, LOC107409213, LOC107409219,
LOC107409222, LOC107409228, LOC107409231, LOC107409238, LOC107409243, LOC107409248, LOC107409249, LOC107409251, LOC107409252, LOC107409253, LOC107409256, LOC107409260, LOC107409267, LOC107409268, LOC107409269, LOC107409273, LOC107409289, LOC107409290, LOC107409294, LOC107409300, LOC107409304, LOC107409306, LOC107409310, LOC107409311, LOC107409314,
LOC107409321, LOC107409329, LOC107409336, LOC107409340, LOC107409365, LOC107409366, LOC107409371, LOC107409377, LOC107409383, LOC107409386, LOC107409387, LOC107409388, LOC107409390, LOC107409395, LOC107409397, LOC107409399, LOC107409400, LOC107409405, LOC107409408, LOC107409411, LOC107409421, LOC107409427, LOC107409428, LOC107409449, LOC107409453,
LOC107409455, LOC107409457, LOC107409458, LOC107409460, LOC107409463, LOC107409464, LOC107409472, LOC107409493, LOC107409498, LOC107409501, LOC107409507, LOC107409515, LOC107409517, LOC107409533, LOC107409543, LOC107409557, LOC107409561, LOC107409563, LOC107409568, LOC107409569, LOC107409581, LOC107409583, LOC107409590, LOC107409597, LOC107409600,
LOC107409601, LOC107409607, LOC107409616, LOC107409620, LOC107409623, LOC107409640, LOC107409646, LOC107409647, LOC107409654, LOC107409664, LOC107409672, LOC107409674, LOC107409675, LOC107409677, LOC107409678, LOC107409686, LOC107409690, LOC107409698, LOC107409702, LOC107409706, LOC107409714, LOC107409719, LOC107409721, LOC107409722, LOC107409725,
LOC107409728, LOC107409746, LOC107409753, LOC107409771, LOC107409796, LOC107409808, LOC107409852, LOC107409874, LOC107409875, LOC107409896, LOC107409905, LOC107409916, LOC107409938, LOC107409943, LOC107409949, LOC107409962, LOC107409967, LOC107409986, LOC107410039, LOC107410050, LOC107410060, LOC107410066, LOC107410099, LOC107410145, LOC107410156,
LOC107410166, LOC107410168, LOC107410176, LOC107410180, LOC107410185, LOC107410195, LOC107410218, LOC107410219, LOC107410222, LOC107410251, LOC107410253, LOC107410267, LOC107410290, LOC107410293, LOC107410341, LOC107410346, LOC107410356, LOC107410362, LOC107410395, LOC107410412, LOC107410424, LOC107410430, LOC107410439, LOC107410451, LOC107410477,
LOC107410484, LOC107410503, LOC107410504, LOC107410506, LOC107410515, LOC107410516, LOC107410528, LOC107410531, LOC107410537, LOC107410576, LOC107410577, LOC107410578, LOC107410591, LOC107410601, LOC107410620, LOC107410628, LOC107410652, LOC107410675, LOC107410681, LOC107410682, LOC107410736, LOC107410826, LOC107410887, LOC107410895, LOC107410904,
LOC107410905, LOC107410924, LOC107410941, LOC107410954, LOC107410993, LOC107411011, LOC107411118, LOC107411121, LOC107411135, LOC107411137, LOC107411173, LOC107411187, LOC107411214, LOC107411258, LOC107411259, LOC107411261, LOC107411312, LOC107411333, LOC107411347, LOC107411348, LOC107411365, LOC107411396, LOC107411406, LOC107411424, LOC107411425,
LOC107411485, LOC107411490, LOC107411495, LOC107411496, LOC107411529, LOC107411536, LOC107411550, LOC107411569, LOC107411586, LOC107411588, LOC107411640, LOC107411641, LOC107411664, LOC107411675, LOC107411685, LOC107411697, LOC107411725, LOC107411739, LOC107411740, LOC107411768, LOC107411786, LOC107411805, LOC107411862, LOC107411879, LOC107411891,
LOC107411924, LOC107411947, LOC107411966, LOC107411978, LOC107412000, LOC107412081, LOC107412122, LOC107412127, LOC107412133, LOC107412136, LOC107412139, LOC107412145, LOC107412152, LOC107412167, LOC107412180, LOC107412181, LOC107412200, LOC107412264, LOC107412271, LOC107412286, LOC107412287, LOC107412292, LOC107412295, LOC107412296, LOC107412325,
LOC107412330, LOC107412334, LOC107412342, LOC107412356, LOC107412379, LOC107412387, LOC107412393, LOC107412394, LOC107412396, LOC107412445, LOC107412478, LOC107412484, LOC107412493, LOC107412496, LOC107412504, LOC107412518, LOC107412540, LOC107412566, LOC107412584, LOC107412649, LOC107412658, LOC107412668, LOC107412685, LOC107412690, LOC107412699,
LOC107412704, LOC107412714, LOC107412731, LOC107412742, LOC107412748, LOC107412777, LOC107412779, LOC107412808, LOC107412823, LOC107412834, LOC107412836, LOC107412837, LOC107412841, LOC107412872, LOC107412890, LOC107412913, LOC107412917, LOC107412933, LOC107412950, LOC107412959, LOC107412972, LOC107413001, LOC107413011, LOC107413037, LOC107413039,
LOC107413105, LOC107413106, LOC107413121, LOC107413123, LOC107413126, LOC107413157, LOC107413163, LOC107413172, LOC107413176, LOC107413186, LOC107413203, LOC107413208, LOC107413209, LOC107413210, LOC107413214, LOC107413218, LOC107413229, LOC107413240, LOC107413251, LOC107413260, LOC107413261, LOC107413317, LOC107413329, LOC107413374, LOC107413384,
LOC107413409, LOC107413461, LOC107413476, LOC107413490, LOC107413493, LOC107413583, LOC107413613, LOC107413618, LOC107413619, LOC107413651, LOC107413664, LOC107413687, LOC107413711, LOC107413714, LOC107413715, LOC107413727, LOC107413735, LOC107413835, LOC107413845, LOC107413863, LOC107413876, LOC107413901, LOC107413927, LOC107413930, LOC107414020,
LOC107414062, LOC107414067, LOC107414069, LOC107414082, LOC107414085, LOC107414086, LOC107414094, LOC107414121, LOC107414123, LOC107414125, LOC107414128, LOC107414137, LOC107414139, LOC107414149, LOC107414156, LOC107414159, LOC107414165, LOC107414174, LOC107414212, LOC107414215, LOC107414217, LOC107414246, LOC107414258, LOC107414260, LOC107414270,
LOC107414278, LOC107414279, LOC107414280, LOC107414289, LOC107414290, LOC107414295, LOC107414307, LOC107414310, LOC107414313, LOC107414315, LOC107414366, LOC107414399, LOC107414426, LOC107414441, LOC107414458, LOC107414486, LOC107414512, LOC107414520, LOC107414582, LOC107414586, LOC107414588, LOC107414609, LOC107414614, LOC107414634, LOC107414647,
LOC107414653, LOC107414678, LOC107414695, LOC107414706, LOC107414728, LOC107414774, LOC107414781, LOC107414785, LOC107414800, LOC107414802, LOC107414812, LOC107414846, LOC107414868, LOC107414888, LOC107414898, LOC107414900, LOC107414906, LOC107414913, LOC107414925, LOC107414934, LOC107414941, LOC107414985, LOC107415001, LOC107415033, LOC107415060,
LOC107415075, LOC107415081, LOC107415087, LOC107415090, LOC107415160, LOC107415186, LOC107415202, LOC107415214, LOC107415225, LOC107415277, LOC107415298, LOC107415308, LOC107415309, LOC107415315, LOC107415335, LOC107415358, LOC107415379, LOC107415381, LOC107415415, LOC107415418, LOC107415421, LOC107415427, LOC107415438, LOC107415448, LOC107415451,
LOC107415459, LOC107415462, LOC107415481, LOC107415483, LOC107415487, LOC107415488, LOC107415526, LOC107415528, LOC107415550, LOC107415552, LOC107415554, LOC107415578, LOC107415584, LOC107415597, LOC107415637, LOC107415655, LOC107415674, LOC107415683, LOC107415707, LOC107415711, LOC107415735, LOC107415738, LOC107415748, LOC107415751, LOC107415762,
LOC107415781, LOC107415788, LOC107415800, LOC107415803, LOC107415808, LOC107415812, LOC107415815, LOC107415823, LOC107415824, LOC107415825, LOC107415835, LOC107415876, LOC107415879, LOC107415881, LOC107415888, LOC107415912, LOC107415957, LOC107415978, LOC107415979, LOC107416004, LOC107416005, LOC107416018, LOC107416027, LOC107416046, LOC107416079,
LOC107416080, LOC107416091, LOC107416093, LOC107416103, LOC107416114, LOC107416166, LOC107416202, LOC107416228, LOC107416255, LOC107416270, LOC107416299, LOC107416305, LOC107416323, LOC107416325, LOC107416334, LOC107416344, LOC107416355, LOC107416362, LOC107416363, LOC107416384, LOC107416386, LOC107416397, LOC107416416, LOC107416420, LOC107416429,
LOC107416501, LOC107416514, LOC107416521, LOC107416524, LOC107416534, LOC107416541, LOC107416542, LOC107416555, LOC107416560, LOC107416602, LOC107416605, LOC107416636, LOC107416645, LOC107416664, LOC107416683, LOC107416685, LOC107416692, LOC107416714, LOC107416722, LOC107416724, LOC107416728, LOC107416736, LOC107416747, LOC107416749, LOC107416788,
LOC107416832, LOC107416835, LOC107416858, LOC107416869, LOC107416898, LOC107416907, LOC107416912, LOC107416923, LOC107416944, LOC107416969, LOC107416971, LOC107416976, LOC107417003, LOC107417044, LOC107417048, LOC107417092, LOC107417106, LOC107417135, LOC107417155, LOC107417157, LOC107417161, LOC107417171, LOC107417179, LOC107417262, LOC107417348,
LOC107417381, LOC107417389, LOC107417398, LOC107417421, LOC107417465, LOC107417526, LOC107417529, LOC107417530, LOC107417531, LOC107417535, LOC107417545, LOC107417550, LOC107417560, LOC107417575, LOC107417583, LOC107417607, LOC107417609, LOC107417633, LOC107417655, LOC107417659, LOC107417670, LOC107417750, LOC107417764, LOC107417766, LOC107417781

Regulon: LOC107421317 targets
Product: ethylene-responsive transcription factor ERF021
